Gut microbiome atlas model msp_0965: Citrate cycle (TCA cycle)
Organism: unclassified Oscillibacter (metagenomic species pangenome msp_0965)
3 reactions.
The model file names no subsystems; reactions are grouped by the subsystem or pathway that their identifiers have in BiGG, VMH, KEGG or MetaCyc, so a group may be only a fragment of its pathway.

reaction | equation | compartment | EC | gene rule | PMID
rxn00799: (S)-Malate hydro-lyase | L-Malate ⇌ H2O + Fumarate | cytosol | 4.2.1.2 | - | -
rxn06109: Succinate:ubiquinone oxidoreductase | Succinate + Q ⇌ Fumarate + QH2 | cytosol | 1.3.5.1 | - | -
rxn14048: 2-oxoglutarate:ferredoxin oxidoreductase (decarboxylating) | CoA + 2-Oxoglutarate + 2 Oxidizedferredoxin → CO2 + 2 H+ + Succinyl-CoA + 2 Reducedferredoxin | cytosol | 1.2.7.3 | - | -